One subsystem of EMBL GEMs Bacillus horikoshii 20a, a genome-scale metabolic model of Bacillus horikoshii 20a: 6 reactions and 7 genes.
The model file names no subsystems; reactions are grouped by the subsystem or pathway that their identifiers have in BiGG, VMH, KEGG or MetaCyc, so a group may be only a fragment of its pathway.

1. Alanine racemase, EC 5.1.1.1
   L-Alanine ⇌ D-Alanine  (cytosol)
   Genes: alr [WP_088016777_1] or WP_088020127.1

2. L-alanine transaminase, EC 2.6.1.2
   2-Oxoglutarate + L-Alanine ⇌ L-Glutamate + Pyruvate  (cytosol)
   Genes: B4U37_RS18070 [WP_088019352_1]

3. Aspartate transaminase, EC 2.6.1.1
   2-Oxoglutarate + L-Aspartate ⇌ L-Glutamate + Oxaloacetate  (cytosol)
   Genes: B4U37_RS12645 [WP_088018528_1]

4. L-asparaginase, EC 3.5.1.38
   L-Asparagine + H2O → L-Aspartate + Ammonium  (cytosol)
   Genes: B4U37_RS12970 [WP_088018570_1]

5. Asparagine synthase (glutamine-hydrolysing), EC 6.3.5.4
   L-Aspartate + ATP + L-Glutamine + H2O → AMP + L-Asparagine + L-Glutamate + H+ + Diphosphate  (cytosol)
   Genes: asnB [WP_088017618_1]

6. L-aspartate oxidase, EC 1.4.3.2
   L-Aspartate + H2O + O2 → Hydrogen peroxide + Ammonium + Oxaloacetate  (cytosol)
   Genes: nadB [WP_088018985_1]

Genes: alr, WP_088020127.1, B4U37_RS18070, B4U37_RS12970, asnB, nadB, B4U37_RS12645

Subsystem: Alanine and Aspartate Metabolism